# Cell cycle organisation > mitosis and meiosis > meiotic recombination > DNA strand exchange > HOP2-MND1 presynaptic filament stabilization complex > component HOP2

Organism: Cenchrus purpureus
Source: MapMan bin assignment (PLAZA 5.0)

Genes assigned to this bin (3):
- GWHGAORA008885
- GWHGAORA019357
- GWHGAORA051254

Identifier: 13.3.5.4.5.2
Parent bin: Cell cycle organisation > mitosis and meiosis > meiotic recombination > DNA strand exchange > HOP2-MND1 presynaptic filament stabilization complex
